Galactose metabolism in Nocardia cyriacigeorgica GUH-2

Class: Carbohydrate metabolism. Proteins placed by automatic annotation (unreviewed entries).

Member: UDP-glucose 4-epimerase (EC 5.1.3.2). Genes: galE2 (NOCYR_3681, H6R345), galE (NOCYR_2961, H6RAC1)
  UDP-alpha-D-glucose = UDP-alpha-D-galactose [RHEA:22168]
